# Protein export - Microterricola viridarii
KEGG pathway mvd03060
Organism: Microterricola viridarii (Prokaryotes > Bacteria > Actinomycetota > Microterricola)
Genes are placed on KEGG's reference pathway by orthology. The organism may not use every step.
Class: Genetic Information Processing > Folding, sorting and degradation

[Genes]
AWU67_01110: preprotein translocase subunit SecY [K03076]
AWU67_12990: preprotein translocase subunit SecE [K03073]
AWU67_05505: preprotein translocase subunit SecG [K03075]
AWU67_05120: preprotein translocase subunit SecD [K03072]
AWU67_05125: preprotein translocase subunit SecF [K03074]
AWU67_06285: hypothetical protein [K03217]
AWU67_14510: preprotein translocase YidC [K03217]
AWU67_02210: preprotein translocase subunit SecA [K03070; EC 7.4.2.8]
AWU67_04165: signal recognition particle [K03106; EC 3.6.5.4]
ffs (AWU67_11790): signal recognition particle sRNA small type [K01983]
AWU67_04150: signal recognition particle-docking protein FtsY [K03110]
AWU67_06150: hypothetical protein [K03116]
AWU67_09160: translocase [K03117]
AWU67_06155: preprotein translocase subunit TatC [K03118]
AWU67_04220: S26 family signal peptidase [K03100; EC 3.4.21.89]
AWU67_11645: hypothetical protein [K13280; EC 3.4.21.89]
AWU67_13970: hypothetical protein [K13280; EC 3.4.21.89]
